Peroxisome - Siniperca chuatsi (mandarin fish)
KEGG pathway schu04146
Organism: Siniperca chuatsi (mandarin fish) (Eukaryotes > Animals > Fishes > other Teleostei)
The steps and any description are KEGG's general ones. This genome's genes are matched to them by orthology.
Class: Cellular Processes > Transport and catabolism

[Interactions and regulation (reference wiring, genes placed by orthology)]
  pex1 is linked to pex6 (relation type not given).
  pex6 is linked to pex26 (relation type not given).
  pex7 is linked to pex5la/pex5/pex5lb (relation type not given).
  pex5la/pex5/pex5lb is linked to pex14 (relation type not given).
  pex13 is linked to pex14 (relation type not given).

[Genes]
  idh2 (122874369): isocitrate dehydrogenase [NADP], mitochondrial [K00031; EC 1.1.1.42]
  122884306: isocitrate dehydrogenase [K00031; EC 1.1.1.42]
  idh1 (122885760): isocitrate dehydrogenase [NADP] cytoplasmic [K00031; EC 1.1.1.42]
  xdh (122871886): xanthine dehydrogenase/oxidase [K00106; EC 1.17.1.4, 1.17.3.2]
  122870121: acyl-CoA oxidase [K00232; EC 1.3.3.6]
  acox3 (122870740): peroxisomal acyl-coenzyme A oxidase 3 [K00232; EC 1.3.3.6]
  acox1 (122873581): peroxisomal acyl-coenzyme A oxidase 1 isoform X1 [K00232; EC 1.3.3.6]
  ddo (122862292): D-aspartate oxidase isoform X1 [K00272; EC 1.4.3.1]
  122876127: D-amino-acid oxidase-like isoform X1 [K00273; EC 1.4.3.3]
  pipox (122878853): LOW QUALITY PROTEIN: peroxisomal sarcosine oxidase [K00306; EC 1.5.3.1, 1.5.3.7]
  122884600: N1-acetylpolyamine oxidase [K00308; EC 1.5.3.13]
  phyh (122871472): phytanoyl-CoA hydroxylase [K00477; EC 1.14.11.18]
  cratb (122863862): carnitine O-acetyltransferase [K00624; EC 2.3.1.7]
  crata (122865285): carnitine O-acetyltransferase [K00624; EC 2.3.1.7]
  122876146: carnitine O-acetyltransferase [K00624; EC 2.3.1.7]
  gnpat2 (122862748): glyceronephosphate O-acyltransferase [K00649; EC 2.3.1.42]
  gnpat (122862962): glyceronephosphate O-acyltransferase [K00649; EC 2.3.1.42]
  122867513: bile acid-CoA:amino acid N-acyltransferase-like isoform X1 [K00659; EC 2.3.1.65, 3.1.2.27, 3.1.2.2]
  agps (122885565): alkyldihydroxyacetonephosphate synthase [K00803; EC 2.5.1.26]
  agxta (122877548): alanine--glyoxylate and serine--pyruvate aminotransferase a [K00830; EC 2.6.1.44, 2.6.1.45, 2.6.1.51]
  agxtb (122886368): alanine--glyoxylate and serine--pyruvate aminotransferase b [K00830; EC 2.6.1.44, 2.6.1.45, 2.6.1.51]
  mvk (122876483): mevalonate kinase [K00869; EC 2.7.1.36]
  mlycd (122874525): malonyl-CoA decarboxylase, mitochondrial isoform X1 [K01578; EC 4.1.1.9]
  hmgcl (122862445): hydroxymethylglutaryl-CoA lyase, mitochondrial isoform X1 [K01640; EC 4.1.3.4]
  hmgcll1 (122884745): 3-hydroxy-3-methylglutaryl-CoA lyase, cytoplasmic [K01640; EC 4.1.3.4]
  amacr (122865577): alpha-methylacyl-CoA racemase [K01796; EC 5.1.99.4]
  acsl5 (122867651): long-chain-fatty-acid--CoA ligase 5 [K01897; EC 6.2.1.3]
  acsl1a (122872971): long-chain-fatty-acid--CoA ligase 1a isoform X1 [K01897; EC 6.2.1.3]
  acsl2 (122876961): long-chain-fatty-acid--CoA ligase 1 [K01897; EC 6.2.1.3]
  acsl3a (122879161): long-chain-fatty-acid--CoA ligase 3a [K01897; EC 6.2.1.3]
  acsl4a (122880698): long-chain-fatty-acid--CoA ligase 4 [K01897; EC 6.2.1.3]
  122880792: long-chain-fatty-acid--CoA ligase 1-like [K01897; EC 6.2.1.3]
  122886804: long-chain-fatty-acid--CoA ligase 3-like [K01897; EC 6.2.1.3]
  acsl6 (122887996): long-chain-fatty-acid--CoA ligase 6 isoform X1 [K01897; EC 6.2.1.3]
  nudt13 (122868175): NAD+ diphosphatase [K03426; EC 3.6.1.22]
  nudt12 (122876050): NAD+ diphosphatase [K03426; EC 3.6.1.22]
  cat (122875219): catalase [K03781; EC 1.11.1.6]
  sod2 (122862609): superoxide dismutase [Mn], mitochondrial isoform X1 [K04564; EC 1.15.1.1]
  sod1 (122887810): superoxide dismutase, Cu-Zn family [K04565; EC 1.15.1.1]
  abcd1 (122883227): ATP-binding cassette sub-family D member 1 isoform X1 [K05675; EC 7.6.2.4]
  122871568: ATP-binding cassette sub-family D member 2-like [K05676; EC 7.6.2.4]
  abcd3a (122866597): ATP-binding cassette sub-family D member 3a isoform X1 [K05677; EC 7.6.2.4]
  abcd4 (122862799): ATP-binding cassette sub-family D member 4 isoform X1 [K05678; EC 7.6.2.8]
  crot (122882214): carnitine O-octanoyltransferase [K05940; EC 2.3.1.137]
  pex2 (122866985): peroxin-2 [K06664; EC 2.3.2.27, 2.3.2.36]
  acaa1 (122873077): 3-ketoacyl-CoA thiolase, peroxisomal [K07513; EC 2.3.1.16]
  ehhadh (122885695): peroxisomal bifunctional enzyme [K07514; EC 4.2.1.17, 1.1.1.35, 5.3.3.8]
  pecr (122886620): peroxisomal trans-2-enoyl-CoA reductase [K07753; EC 1.3.1.38]
  ephx2 (122871810): bifunctional epoxide hydrolase 2 [K08726; EC 3.3.2.10, 3.1.3.76]
  zgc:101540 (122874744): hsFATP2a_ACSVL_like domain-containing protein [K08746; EC 6.2.1.-, 6.2.1.3]
  122874745: very long-chain acyl-CoA synthetase-like [K08746; EC 6.2.1.-, 6.2.1.3]
  122875486: very long-chain acyl-CoA synthetase-like [K08746; EC 6.2.1.-, 6.2.1.3]
  122875490: very long-chain acyl-CoA synthetase-like [K08746; EC 6.2.1.-, 6.2.1.3]
  scp2a (122887544): sterol carrier protein 2 [K08764; EC 2.3.1.176]
  dhrs4 (122869957): dehydrogenase/reductase SDR family member 4 [K11147; EC 1.1.-.-]
  prdx5 (122888161): peroxiredoxin 5 [K11187; EC 1.11.1.24]
  hao1 (122869311): hydroxyacid oxidase 1 isoform X1 [K11517; EC 1.1.3.15]
  hao2 (122885280): hydroxyacid oxidase 2 isoform X1 [K11517; EC 1.1.3.15]
  hacl1 (122881383): 2-hydroxyacyl-CoA lyase [K12261; EC 4.1.2.63]
  hsd17b4 (122876928): (3R)-3-hydroxyacyl-CoA dehydrogenase / 3a,7a,12a-trihydroxy-5b-cholest-24-enoyl-CoA hydratase / enoyl-CoA hydratase 2 [K12405; EC 1.1.1.-, 4.2.1.107, 4.2.1.119]
  ech1 (122878878): Delta3,5-Delta2,4-dienoyl-CoA isomerase [K12663; EC 5.3.3.21]
  decr2 (122867584): 2,4-dienoyl-CoA reductase [(3E)-enoyl-CoA-producing], peroxisomal [K13237; EC 1.3.1.124]
  eci2 (122866486): enoyl-CoA delta isomerase 2, mitochondrial isoform X1 [K13239; EC 5.3.3.8]
  pmvk (122881704): phosphomevalonate kinase [K13273; EC 2.7.4.2]
  prdx2 (122873207): peroxiredoxin-2 [K13279; EC 1.11.1.24]
  prdx1 (122887542): peroxiredoxin-1 [K13279; EC 1.11.1.24]
  gstk1 (122882090): glutathione S-transferase kappa 1 [K13299; EC 2.5.1.18]
  pex3 (122863054): peroxin-3 [K13336]
  pex19 (122887497): peroxin-19 [K13337]
  pex1 (122864135): peroxin-1 [K13338; EC 3.6.4.-]
  pex6 (122873037): peroxin-6 [K13339; EC 3.6.4.-]
  pex26 (122871315): peroxin-26 [K13340]
  pex7 (122862899): peroxin-7 [K13341]
  pex5la (122877894): peroxin-5 [K13342]
  pex5 (122882023): peroxin-5 [K13342]
  pex5lb (122886840): peroxin-5 [K13342]
  pex14 (122883092): peroxin-14 [K13343]
  pex13 (122884923): peroxin-13 [K13344]
  pex12 (122869237): peroxin-12 [K13345]
  pex10 (122882493): peroxin-10 [K13346; EC 2.3.2.27]
  pxmp2 (122876494): peroxisomal membrane protein 2 [K13347]
  mpv17 (122863012): protein Mpv17 [K13348]
  mpv17l2 (122878122): protein Mpv17 [K13348]
  122869082: Mpv17-like protein [K13349]
  122873890: Mpv17-like protein [K13349]
  si:ch211-120k19.1 (122881930): Mpv17-like protein [K13349]
  pxmp4 (122865741): peroxisomal membrane protein 4 [K13350]
  pex11a (122874376): peroxisomal membrane protein 11A isoform X1 [K13351]
  pex11b (122863798): LOW QUALITY PROTEIN: peroxisomal membrane protein 11B [K13352]
  pex11g (122878148): peroxisomal membrane protein 11C [K13353]
  slc25a17l (122869366): peroxisomal membrane protein PMP34 [K13354]
  nudt19 (122878247): acyl-coenzyme A diphosphatase NUDT19, mitochondrial [K13355; EC 3.6.1.77]
  si:dkey-97m3.1 (122871310): alcohol-forming fatty acyl-CoA reductase [K13356; EC 1.2.1.84]
  far1 (122875556): alcohol-forming fatty acyl-CoA reductase [K13356; EC 1.2.1.84]
  nudt7 (122874703): peroxisomal coenzyme A diphosphatase NUDT7 [K17879; EC 3.6.1.77]
